S phase

Organism: Trifolium pratense
Source: Plant Reactome R-TPR-9675781; GO: mitotic S phase (GO:0000084)

Inferred computationally, by protein orthology, from the curated rice pathway; names of forms and residue numbers follow that pathway's proteins.

Part of: Mitosis
Contains the pathways:
- Synthesis of DNA

Members (sub-pathways included) (40): LOC123881793, LOC123890809, LOC123891118, LOC123894769, LOC123899749, LOC123909190, LOC123913897, LOC123914333, LOC123917000, LOC123918063, LOC123919638, LOC123920497, LOC123921315, LOC123923804, Tp57577_TGAC_v2_gene1414, Tp57577_TGAC_v2_gene1424, Tp57577_TGAC_v2_gene14862, Tp57577_TGAC_v2_gene16056, Tp57577_TGAC_v2_gene16152, Tp57577_TGAC_v2_gene19233, Tp57577_TGAC_v2_gene20467, Tp57577_TGAC_v2_gene21071, Tp57577_TGAC_v2_gene22445, Tp57577_TGAC_v2_gene23807, Tp57577_TGAC_v2_gene2466, Tp57577_TGAC_v2_gene25364, Tp57577_TGAC_v2_gene25532, Tp57577_TGAC_v2_gene26572, Tp57577_TGAC_v2_gene26904, Tp57577_TGAC_v2_gene28014, Tp57577_TGAC_v2_gene30513, Tp57577_TGAC_v2_gene30851, Tp57577_TGAC_v2_gene328, Tp57577_TGAC_v2_gene34902, Tp57577_TGAC_v2_gene35633, Tp57577_TGAC_v2_gene36794, Tp57577_TGAC_v2_gene4657, Tp57577_TGAC_v2_gene4912, Tp57577_TGAC_v2_gene6418, Tp57577_TGAC_v2_gene8175